Pathway: Fructose and mannose metabolism - Capnocytophaga cynodegmi
KEGG pathway ccyn00051
Organism: Capnocytophaga cynodegmi (Prokaryotes > Bacteria > Bacteroidota > Capnocytophaga)
Derived from the reference map by orthology, which does not show that the pathway is active here.
Class: Metabolism > Carbohydrate metabolism

[GDP-Man biosynthesis, Fru-6P => GDP-Man (module M01000, complete in this genome)]
1. D-Fructose 6-phosphate <=> D-Mannose 6-phosphate. D-Mannose 6-phosphate <=> D-Fructose 6-phosphate (R00772, EC 5.3.1.8). Catalysed by mannose-6-phosphate isomerase: CGC48_01820.
2. D-Mannose 6-phosphate <=> D-Mannose 1-phosphate (R01818, EC 5.4.2.8). Catalysed by phosphomannomutase: glmM (CGC48_00575).
3. D-Mannose 1-phosphate => GDP-mannose. GTP + D-Mannose 1-phosphate <=> Diphosphate + GDP-mannose (R00885, EC 2.7.7.13). Catalysed by mannose-1-phosphate guanylyltransferase: CGC48_00565.

[Further reactions]
D-Fructose => D-Fructose 6-phosphate. ATP + D-Fructose <=> ADP + D-Fructose 6-phosphate (R00760, EC 2.7.1.4). Catalysed by fructokinase: CGC48_02720, CGC48_03545.
D-Fructose 6-phosphate => D-Fructose 1,6-bisphosphate. ATP + D-Fructose 6-phosphate <=> ADP + D-Fructose 1,6-bisphosphate (R00756, EC 2.7.1.11). Catalysed by 6-phosphofructokinase 1: pfkA (CGC48_10610).
D-Fructose 1,6-bisphosphate => D-Fructose 6-phosphate. D-Fructose 1,6-bisphosphate + H2O <=> D-Fructose 6-phosphate + Orthophosphate (R00762, EC 3.1.3.11). Catalysed by fructose-1,6-bisphosphatase I: CGC48_05675.
D-Fructose 1,6-bisphosphate <=> D-Glyceraldehyde 3-phosphate. D-Fructose 1,6-bisphosphate <=> Glycerone phosphate + D-Glyceraldehyde 3-phosphate (R01068, EC 4.1.2.13). Catalysed by fructose-bisphosphate aldolase, class II: CGC48_00435.
D-Glyceraldehyde 3-phosphate <=> Glycerone phosphate (R01015, EC 5.3.1.1). Catalysed by triosephosphate isomerase (TIM): CGC48_03085.
D-Fructose 1-phosphate <=> Glycerone phosphate + D-Glyceraldehyde (R02568, EC 4.1.2.13). Catalysed by fructose-bisphosphate aldolase, class II: CGC48_00435.
1,4-beta-D-Mannan => D-Mannose. 1,4-beta-D-Mannan + (n-1) H2O <=> n D-Mannose (R01332, EC 3.2.1.78). Catalysed by mannan endo-1,4-beta-mannosidase: CGC48_06480.
Fructan => D-Fructose. Fructan(n+1) + H2O <=> D-Fructose + Fructan(n) (R00879, EC 3.2.1.80). Catalysed by fructan beta-fructosidase: CGC48_02710.
L-Rhamnulose 1-phosphate => (S)-Lactaldehyde + Glycerone phosphate. L-Rhamnulose 1-phosphate <=> Glycerone phosphate + (S)-Lactaldehyde (R02263, EC 4.1.2.19). Catalysed by rhamnulose-1-phosphate aldolase: CGC48_07880.
L-Fucose <=> L-Fuculose (R03163, EC 5.3.1.25, 5.3.1.3). Catalysed by L-fucose/D-arabinose isomerase: CGC48_07890.
L-Fuculose => L-Fuculose 1-phosphate. ATP + L-Fuculose <=> ADP + L-Fuculose 1-phosphate (R03241, EC 2.7.1.51). Catalysed by L-fuculokinase: CGC48_07885.
D-Allose 6-phosphate <=> D-Allulose 6-phosphate (R09030, EC 5.3.1.6). Catalysed by ribose 5-phosphate isomerase B: rpiB (CGC48_05765).

[Compounds on the reference map, across all species]
D-Fructose 6-phosphate; D-Fructose; GDP-mannose; Glycerone phosphate; D-Glyceraldehyde 3-phosphate; D-Mannose; (S)-Lactate; L-Sorbose; alpha-D-Glucose; D-Mannose 6-phosphate; GDP-L-fucose; D-Fructose 1,6-bisphosphate; Mannitol; (S)-Lactaldehyde; Mannan; L-Rhamnose; D-Glyceraldehyde; D-Mannose 1-phosphate; D-Mannitol 1-phosphate; beta-D-Fructose 2,6-bisphosphate; D-Sorbitol; L-Rhamnulose; GDP-D-mannuronate; L-Fucose; D-Fructose 1-phosphate; Sorbitol 6-phosphate; L-Fuculose 1-phosphate; L-Rhamnulose 1-phosphate; GDP-4-dehydro-6-deoxy-D-mannose; Fructan; D-Allose; L-Fuconate; L-Fuculose; (Alginate)n; L-Rhamnonate; L-Rhamnofuranose; 1,4-beta-D-Mannan; Sorbose 1-phosphate; D-Allose 6-phosphate; GDP-6-deoxy-D-talose; L-Fucose 1-phosphate; L-Rhamnono-1,4-lactone; GDP-6-deoxy-D-mannose; beta-D-Fructose 2-phosphate; 2-Dehydro-3-deoxy-L-fuconate; 2-Dehydro-3-deoxy-L-rhamnonate; (beta-D-Mannuronate)n; Oligouronide with 4-deoxy-alpha-L-erythro-hex-4-enopyranuronosyl group; ADP-mannose; 2-(alpha-D-Mannosyl)-3-phosphoglycerate; 2-O-(alpha-D-Mannosyl)-D-glycerate; L-Fucono-1,5-lactone; D-Allulose 6-phosphate; 2,4-Diketo-3-deoxy-L-fuconate; alpha-L-Fucopyranose; beta-L-Fucopyranose

[Modules complete in this genome]
GDP-Man biosynthesis, Fru-6P => GDP-Man (M01000)

[Related pathways]
Glycolysis / Gluconeogenesis; Galactose metabolism; Amino sugar and nucleotide sugar metabolism; Pyruvate metabolism
